Organism: Amphiprion percula. Proteins placed by automatic annotation (unreviewed entries).

Member: diphthine--ammonia ligase (EC 6.3.1.14). Genes: ENSAPEG00000016201.1 (A0A3P8TB70)
  diphthine-[translation elongation factor 2] + NH4(+) + ATP = diphthamide-[translation elongation factor 2] + AMP + diphosphate + H(+) [RHEA:19753]
Member: 2-(3-amino-3-carboxypropyl)histidine synthase (EC 2.5.1.108). Genes: ENSAPEG00000008550.1 (A0A3P8SHK5)
  L-histidyl-[translation elongation factor 2] + S-adenosyl-L-methionine = 2-[(3S)-amino-3-carboxypropyl]-L-histidyl-[translation elongation factor 2] + S-methyl-5'-thioadenosine + H(+) [RHEA:36783]
Member: diphthine methyl ester synthase (EC 2.1.1.314). Genes: ENSAPEG00000019561.1 (A0A3P8TRB0)
  2-[(3S)-amino-3-carboxypropyl]-L-histidyl-[translation elongation factor 2] + 4 S-adenosyl-L-methionine = diphthine methyl ester-[translation elongation factor 2] + 4 S-adenosyl-L-homocysteine + 3 H(+) [RHEA:42652]
Other members. Genes: ENSAPEG00000007962.1 (A0A3P8SG47)

Pathway: peptidyl-diphthamide biosynthesis (protein modification) in Amphiprion percula.
